Starch and sucrose metabolism in Levilactobacillus hammesii DSM 16381
Subsystem of Lactobacillus hammesii DSM 16381 (Tjmoutinho/Lactobacillus), a genome-scale metabolic model of Levilactobacillus hammesii DSM 16381. It holds 8 reactions and 13 genes.
The model file names no subsystems; reactions are grouped by the subsystem or pathway that their identifiers have in BiGG, VMH, KEGG or MetaCyc, so a group may be only a fragment of its pathway.

1. maltose glucohydrolase, EC 3.2.1.20
   H2O + Maltose → 2 D-Glucose  (cytosol)
   Genes: 1423753_._3_._peg_._1102 or 1423753_._3_._peg_._1982 or 1423753_._3_._peg_._595

2. alpha,alpha-Trehalose:orthophosphate beta-D-glucosyltransferase, EC 2.4.1.64
   Phosphate + TRHL ⇌ D-Glucose + beta-D-Glucose 1-phosphate  (cytosol)
   Genes: (1423753_._3_._peg_._1047 or 1423753_._3_._peg_._946) and 1423753_._3_._peg_._946

3. Maltose:phosphate 1-beta-D-glucosyltransferase, EC 2.4.1.8
   Phosphate + Maltose ⇌ D-Glucose + beta-D-Glucose 1-phosphate  (cytosol)
   Genes: (1423753_._3_._peg_._1047 or 1423753_._3_._peg_._946) and 1423753_._3_._peg_._946

4. Dextrin 6-alpha-D-glucanohydrolase, EC 3.2.1.33
   H2O + Starch ⇌ D-Glucose + Amylose  (cytosol)
   Genes: 1423753_._3_._peg_._112 or 1423753_._3_._peg_._2109 or 1423753_._3_._peg_._979

5. alpha,alpha-Trehalose glucohydrolase, EC 3.2.1.28
   H2O + TRHL ⇌ 2 D-Glucose  (cytosol)
   Genes: 1423753_._3_._peg_._1229 or 1423753_._3_._peg_._851

6. beta-D-Glucose 1-phosphate 1,6-phosphomutase, EC 5.4.2.6
   beta-D-Glucose 1-phosphate ⇌ beta-D-Glucose 6-phosphate  (cytosol)
   Genes: (1423753_._3_._peg_._1376 or 1423753_._3_._peg_._1987) or (1423753_._3_._peg_._1376 or 1423753_._3_._peg_._1987)

7. cellobiose glucohydrolase, EC 3.2.1.21
   H2O + CELB → 2 beta-D-Glucose  (cytosol)
   Genes: 1423753_._3_._peg_._1342

8. cellobiose glucohydrolase, EC 3.2.1.21, 3.2.1.74
   H2O + CELB → 2 D-Glucose  (cytosol)
   Genes: 1423753_._3_._peg_._1342

Genes: 1423753_._3_._peg_._1102, 1423753_._3_._peg_._1982, 1423753_._3_._peg_._595, 1423753_._3_._peg_._1047, 1423753_._3_._peg_._946, 1423753_._3_._peg_._1342, 1423753_._3_._peg_._1376, 1423753_._3_._peg_._1987, 1423753_._3_._peg_._112, 1423753_._3_._peg_._2109, 1423753_._3_._peg_._979, 1423753_._3_._peg_._1229, 1423753_._3_._peg_._851